EMBL GEMs Streptomyces turgidiscabies Car8: 4 hydroxyphenylacetate catabolism
Organism: Streptomyces turgidiscabies Car8
4 reactions and 4 genes.
The model file names no subsystems; reactions are grouped by the subsystem or pathway that their identifiers have in BiGG, VMH, KEGG or MetaCyc, so a group may be only a fragment of its pathway.

1. 4 hydroxyphenylacetate 3 monooxygenase nadh, EC 1.14.14.9
   H+ + Nicotinamide adenine dinucleotide - reduced + O2 + 4-Hydroxyphenylacetate => H2O + Nicotinamide adenine dinucleotide + 3-4-Dihydroxyphenylacetate  (cytosol)
   Genes: PV735_RS26900 [WP_006381539_1]

2. 3 4 dihydroxyphenylacetate 2 3 dioxygenase, EC 1.13.11.15
   O2 + 3-4-Dihydroxyphenylacetate => H+ + 2-Hydroxy-5-carboxymethylmuconate-Semialdehyde  (cytosol)
   Genes: PV735_RS04420 [WP_006383696_1]

3. 4 carboxy 2 hydroxymuconate 6 semialdehyde dehydrogenase, EC 1.2.1.60
   H2O + Nicotinamide adenine dinucleotide + 2-Hydroxy-5-carboxymethylmuconate-Semialdehyde => 2 H+ + Nicotinamide adenine dinucleotide - reduced + 5-Carboxymethyl-2-hydroxymuconate  (cytosol)
   Genes: PV735_RS04415 [WP_006383686_1]

4. 5 carboxy 2 oxohept 3 enedioate decarboxylation
   H+ + 5-Carboxy-2-oxohept-3-enedioate => CO2 + 2-Hydroxyhepta-2-4-dienedioate  (cytosol)
   Genes: PV735_RS00010 [WP_006379624_1]

Genes: PV735_RS04415, PV735_RS04420, PV735_RS26900, PV735_RS00010